Pathway: Pentose phosphate pathway - Protaetiibacter larvae
KEGG pathway lyk00030
Organism: Protaetiibacter larvae (Prokaryotes > Bacteria > Actinomycetota > Protaetiibacter)
Projected from a reference pathway through KEGG orthologs, so not all of it need apply to this organism.
Class: Metabolism > Carbohydrate metabolism

Pentose phosphate pathway (Pentose phosphate cycle) (module M00004, complete in this genome)
1. beta-D-Glucose 6-phosphate => D-Glucono-1,5-lactone 6-phosphate. beta-D-Glucose 6-phosphate + NADP+ <=> D-Glucono-1,5-lactone 6-phosphate + NADPH + H+ (R02736, EC 1.1.1.363, 1.1.1.49). Catalysed by glucose-6-phosphate 1-dehydrogenase: FLP23_08680. Alternatively: beta-D-Glucose 6-phosphate + NAD+ <=> D-Glucono-1,5-lactone 6-phosphate + NADH + H+ (R10907, EC 1.1.1.363). Catalysed by glucose-6-phosphate 1-dehydrogenase: FLP23_08680.
2. D-Glucono-1,5-lactone 6-phosphate => 6-Phospho-D-gluconate. D-Glucono-1,5-lactone 6-phosphate + H2O <=> 6-Phospho-D-gluconate (R02035, EC 3.1.1.31). Catalysed by 6-phosphogluconolactonase: pgl (FLP23_08690); 6-phosphogluconolactonase: FLP23_04965, FLP23_09595.
3. 6-Phospho-D-gluconate => D-Ribulose 5-phosphate. 6-Phospho-D-gluconate + NADP+ <=> D-Ribulose 5-phosphate + CO2 + NADPH + H+ (R01528, EC 1.1.1.44). Catalysed by 6-phosphogluconate dehydrogenase: gnd (FLP23_02860), gndA (FLP23_05615). Alternatively: 6-Phospho-D-gluconate + NAD+ <=> D-Ribulose 5-phosphate + CO2 + NADH + H+ (R10221, EC 1.1.1.343). Catalysed by 6-phosphogluconate dehydrogenase: gnd, gndA.
4. D-Ribulose 5-phosphate <=> D-Xylulose 5-phosphate (R01529, EC 5.1.3.1). Catalysed by ribulose-phosphate 3-epimerase: rpe (FLP23_08890).
5. From the product of step 3: D-Ribulose 5-phosphate <=> D-Ribose 5-phosphate. D-Ribose 5-phosphate <=> D-Ribulose 5-phosphate (R01056, EC 5.3.1.6). Catalysed by ribose 5-phosphate isomerase B: FLP23_06530.
6. D-Ribose 5-phosphate + D-Xylulose 5-phosphate <=> Sedoheptulose 7-phosphate + D-Glyceraldehyde 3-phosphate. Sedoheptulose 7-phosphate + D-Glyceraldehyde 3-phosphate <=> D-Ribose 5-phosphate + D-Xylulose 5-phosphate (R01641, EC 2.2.1.1). Catalysed by transketolase: FLP23_08665.
7. Sedoheptulose 7-phosphate + D-Glyceraldehyde 3-phosphate <=> D-Erythrose 4-phosphate + D-Fructose 6-phosphate (R08575, EC 2.2.1.2). Catalysed by transaldolase: tal (FLP23_08670).
8. D-Erythrose 4-phosphate + D-Xylulose 5-phosphate <=> D-Fructose 6-phosphate + D-Glyceraldehyde 3-phosphate. D-Fructose 6-phosphate + D-Glyceraldehyde 3-phosphate <=> D-Erythrose 4-phosphate + D-Xylulose 5-phosphate (R01067, EC 2.2.1.1). Catalysed by transketolase: FLP23_08665.
9. D-Fructose 6-phosphate <=> alpha-D-Glucose 6-phosphate. alpha-D-Glucose 6-phosphate <=> D-Fructose 6-phosphate (R13199, EC 5.3.1.9). Catalysed by glucose-6-phosphate isomerase: FLP23_08675.
10. alpha-D-Glucose 6-phosphate <=> beta-D-Glucose 6-phosphate (R02739, EC 5.3.1.9). Catalysed by glucose-6-phosphate isomerase: FLP23_08675.

Formaldehyde assimilation, ribulose monophosphate pathway (module M00345, partly present)
1. D-Ribulose 5-phosphate + Formaldehyde <=> D-arabino-Hex-3-ulose 6-phosphate. Reaction R05338. No gene is listed for this step.
2. D-arabino-Hex-3-ulose 6-phosphate <=> D-Fructose 6-phosphate. Reaction R05339. No gene is listed for this step.
3. D-Fructose 6-phosphate => D-Fructose 1,6-bisphosphate. ATP + D-Fructose 6-phosphate <=> ADP + D-Fructose 1,6-bisphosphate (R00756, EC 2.7.1.11). Catalysed by ATP-dependent phosphofructokinase / diphosphate-dependent phosphofructokinase: FLP23_03170.
4. D-Fructose 1,6-bisphosphate <=> D-Glyceraldehyde 3-phosphate. D-Fructose 1,6-bisphosphate <=> Glycerone phosphate + D-Glyceraldehyde 3-phosphate (R01068, EC 4.1.2.13). Catalysed by fructose-bisphosphate aldolase, class II: fbaA (FLP23_05930).

Further reactions
  2-Dehydro-3-deoxy-6-phospho-D-gluconate <=> D-Glyceraldehyde 3-phosphate + Pyruvate (R05605, EC 4.1.2.14). Catalysed by 2-dehydro-3-deoxyphosphogluconate aldolase / (4S)-4-hydroxy-2-oxoglutarate aldolase: eda (FLP23_05645).
  D-Ribose 5-phosphate <=> 5-Phospho-alpha-D-ribose 1-diphosphate. ATP + D-Ribose 5-phosphate <=> AMP + 5-Phospho-alpha-D-ribose 1-diphosphate (R01049, EC 2.7.6.1). Catalysed by ribose-phosphate pyrophosphokinase: FLP23_05585.
  2-Dehydro-3-deoxy-D-gluconate => 2-Dehydro-3-deoxy-6-phospho-D-gluconate. ATP + 2-Dehydro-3-deoxy-D-gluconate <=> ADP + 2-Dehydro-3-deoxy-6-phospho-D-gluconate (R01541, EC 2.7.1.45). Catalysed by 2-dehydro-3-deoxygluconokinase: FLP23_05640.
  D-Fructose 6-phosphate <=> D-Fructose 1,6-bisphosphate. Diphosphate + D-Fructose 6-phosphate <=> Orthophosphate + D-Fructose 1,6-bisphosphate (R00764, EC 2.7.1.90). Catalysed by ATP-dependent phosphofructokinase / diphosphate-dependent phosphofructokinase: FLP23_03170.
  alpha-D-Glucose 6-phosphate <=> beta-D-Fructose 6-phosphate (R02740, EC 5.3.1.9). Catalysed by glucose-6-phosphate isomerase: FLP23_08675.
  D-Gluconic acid => 6-Phospho-D-gluconate. ATP + D-Gluconic acid <=> ADP + 6-Phospho-D-gluconate (R01737, EC 2.7.1.12). Catalysed by gluconokinase: FLP23_05620.
  alpha-D-Ribose 1-phosphate <=> D-Ribose 5-phosphate (R01057, EC 5.4.2.2). Catalysed by phosphoglucomutase: FLP23_02280.
  2-Deoxy-D-ribose 5-phosphate <=> D-Glyceraldehyde 3-phosphate. 2-Deoxy-D-ribose 5-phosphate <=> D-Glyceraldehyde 3-phosphate + Acetaldehyde (R01066, EC 4.1.2.4). Catalysed by deoxyribose-phosphate aldolase: deoC (FLP23_10010).

Modules complete in this genome
  Glucuronate degradation, glucuronate => pyruvate + glyceraldehyde-3P (M00061)
  Pentose phosphate pathway (Pentose phosphate cycle) (M00004)
  PRPP biosynthesis, ribose-5P => PRPP (M00005)
  Pentose phosphate pathway, oxidative phase, glucose-6P => ribulose-5P (M00006)
  Pentose phosphate pathway, non-oxidative phase, fructose-6P => ribose-5P (M00007)
